Organism: Miscanthus sinensis
Source: MapMan bin assignment (PLAZA 5.0)

Genes assigned to this bin (4):
Misin01G038500, Misin02G024200, Misin03G086000, Misin04G082700

MapMan bin: Protein biosynthesis > ribosome biogenesis > small ribosomal subunit (SSU) > SSU proteome > component RPS2
Identifier: 17.1.3.1.2
Parent bin: Protein biosynthesis > ribosome biogenesis > small ribosomal subunit (SSU) > SSU proteome
